# Vesicle trafficking > multi-pathway trafficking regulation > target membrane fusion > SNARE membrane fusion complexes > Qa-type SNARE components > SYP8-group component

Organism: Glycine max
Source: MapMan bin assignment (MapMan store resource 533)

Genes assigned to this bin (3):
- LOC100801587 (syntaxin-81-like)
- LOC100778011 (syntaxin-81)
- glyma.17g199500

Identifier: 22.5.3.1.1.5
Parent bin: Vesicle trafficking > multi-pathway trafficking regulation > target membrane fusion > SNARE membrane fusion complexes > Qa-type SNARE components
